EMBL GEMs Corynebacterium bovis DSM 20582 CIP 54 80: Amino Acid Metabolism
Organism: Corynebacterium bovis DSM 20582 CIP 54 80
3 reactions and 5 genes.
The model file names no subsystems; reactions are grouped by the subsystem or pathway that their identifiers have in BiGG, VMH, KEGG or MetaCyc, so a group may be only a fragment of its pathway.

1. Pyridoxal-5-phosphate synthase (PLPS)
   Glyceraldehyde 3-phosphate + L-Glutamine + Alpha-D-Ribose 5-phosphate => L-Glutamate + H+ + 3 H2O + Phosphate + Pyridoxal 5'-phosphate  (cytosol)
   Genes: pdxT and WP_010272597.1

2. Ornithine transacetylase (ORNTAC), EC 2.3.1.35
   N2-Acetyl-L-ornithine + L-Glutamate <=> N-Acetyl-L-glutamate + Ornithine  (cytosol)
   Genes: argJ or WP_029157924.1

3. PUTA3, EC 1.2.1.88
   L-Glutamate 5-semialdehyde + H2O + NAD+ => L-Glutamate + 2 H+ + NADH  (cytosol)
   Genes: WP_010266680.1